Thiamine biosynthesis in Aliiglaciecola LCG003

Genome GCF_030316135.1 (Gammaproteobacteria); 1 of 11 orthologous groups present.

- ThiL, Thiamine monophosphate kinase (COG0611; EC 2.7.4.16): QR722_RS13860 (WP_286283490.1, 320 aa)
  thiamine phosphate + ATP = thiamine diphosphate + ADP
Not found in this genome: ThiC (COG0422), ThiD (COG0351), ThiS (COG2104), ThiE (COG0352), ThiI (COG0301), ThiG (COG2022), ThiH (COG1060), ThiM (COG2145), ThiN (COG1564), ThiR (COG1992)
